ERAL1: predicted functional interactions
Reactome functional interaction network. Organism: Homo sapiens.

ERAL1 has a predicted functional interaction (classifier score) with FASTKD2 (0.89), MTERF3 (0.89), MTG2 (0.91).